Organism: Zostera marina
Source: MapMan bin assignment (PLAZA 5.0)

Kleisin-like bridging component (1):
Zosma03g07500

Ubiquitin ligase component (1):
Zosma03g30230

Component (1):
Zosma03g34130

MapMan bin: DNA damage response > homologous recombination repair (HR) > Smc5-Smc6 complex > NSE1-NSE3-NSE4 subcomplex
Identifier: 14.3.6.2
Parent bin: DNA damage response > homologous recombination repair (HR) > Smc5-Smc6 complex
Child terms with annotated genes: DNA damage response > homologous recombination repair (HR) > Smc5-Smc6 complex > NSE1-NSE3-NSE4 subcomplex > Kleisin-like bridging component NSE4 (1); DNA damage response > homologous recombination repair (HR) > Smc5-Smc6 complex > NSE1-NSE3-NSE4 subcomplex > ubiquitin ligase component NSE1 (1); DNA damage response > homologous recombination repair (HR) > Smc5-Smc6 complex > NSE1-NSE3-NSE4 subcomplex > component NSE3 (1)
